Organism: Phyllostachys edulis
Source: MapMan bin assignment (PLAZA 5.0)

Genes assigned to this bin (2):
- PH02Gene08843
- PH02Gene41280

MapMan bin: Lipid metabolism > glycerolipid biosynthesis > phosphatidylethanolamine > mitochondrial phosphatidylserine decarboxylation pathway > membrane juxtaposition-dependent route > MICOS complex > component Mic10
Identifier: 5.2.4.3.2.1.2
Parent bin: Lipid metabolism > glycerolipid biosynthesis > phosphatidylethanolamine > mitochondrial phosphatidylserine decarboxylation pathway > membrane juxtaposition-dependent route > MICOS complex
